Organism: Lolium perenne
Source: MapMan bin assignment (PLAZA 5.0)

Genes assigned to this bin (1):
- V3.Lp_chr7_0.1G5220

MapMan bin: Phytohormone action > jasmonic acid > biosynthesis > oxophytodienoate reductase (OPR3)
Identifier: 11.7.1.6
Parent bin: Phytohormone action > jasmonic acid > biosynthesis
